Phytohormone action > salicylic acid > conjugation and degradation > salicylic acid 3-hydroxylase (DLO)
Triticum aestivum, MapMan bin assignment (PLAZA 5.0)

Identifier: 11.8.3.4
Parent bin: Phytohormone action > salicylic acid > conjugation and degradation

Genes assigned to this bin (3):
- LOC123041745 (protein DMR6-LIKE OXYGENASE 1)
- LOC123054098 (protein DMR6-LIKE OXYGENASE 1)
- LOC123185801 (protein DMR6-LIKE OXYGENASE 1)
